Regulon: Pavir.9NG271400 targets
Species: Panicum virgatum
Database: PlantRegMap
Method: promoter motif matches that lie in conserved elements or pass the FunTFBS conservation filter

Targets with a functional binding site (FunTFBS) (91):
Pavir.2KG045100, Pavir.5NG392500, Pavir.4NG313700, Pavir.5KG360900, Pavir.4NG258000, Pavir.6NG237200, Pavir.5KG539300, Pavir.2KG225700, Pavir.9NG582700, Pavir.6NG289400, Pavir.7KG106600, Pavir.2KG517000, Pavir.9KG357200, Pavir.3NG185100, Pavir.1NG548700, Pavir.6NG115700, Pavir.9KG187400, Pavir.2NG417300, Pavir.1KG111300, Pavir.6NG012500, Pavir.8KG052700, Pavir.8KG229300, Pavir.6KG115300, Pavir.5NG050300, Pavir.1KG471100,
Pavir.7NG216200, Pavir.1NG115900, Pavir.1KG289100, Pavir.3NG037600, Pavir.3NG128700, Pavir.3NG128600, Pavir.6KG045600, Pavir.5NG404300, Pavir.2KG494200, Pavir.9KG091800, Pavir.2NG510400, Pavir.1KG072700, Pavir.7NG275300, Pavir.4KG153800, Pavir.3NG140600, Pavir.1KG165600, Pavir.2KG552900, Pavir.1NG327700, Pavir.2NG060500, Pavir.5NG376100, Pavir.5NG326200, Pavir.3KG499700, Pavir.4NG096700, Pavir.7KG252600, Pavir.2NG331500,
Pavir.1KG091400, Pavir.3KG248400, Pavir.6NG305700, Pavir.2KG371900, Pavir.3NG303000, Pavir.9KG373000, Pavir.J554500, Pavir.7KG131600, Pavir.9NG523500, Pavir.5NG403600, Pavir.3KG405900, Pavir.2KG182600, Pavir.1KG239500, Pavir.8NG074300, Pavir.3NG056400, Pavir.5KG116100, Pavir.2KG551600, Pavir.9NG641100, Pavir.6KG179500, Pavir.9KG250000, Pavir.9NG364100, Pavir.3KG402700, Pavir.7KG131700, Pavir.5NG487900, Pavir.9NG566700,
Pavir.7NG170200, Pavir.8KG335000, Pavir.2KG067100, Pavir.2NG597400, Pavir.2NG640100, Pavir.J152700, Pavir.7KG199800, Pavir.5NG311500, Pavir.5KG712000, Pavir.5KG039700, Pavir.5KG054300, Pavir.4NG105700, Pavir.4KG332200, Pavir.2NG438500, Pavir.J480400, Pavir.2NG406100

Targets with a motif in a conserved element (285):
Pavir.1KG001200, Pavir.1KG046300, Pavir.1KG102800, Pavir.1KG109200, Pavir.1KG131900, Pavir.1KG133200, Pavir.1KG141700, Pavir.1KG149800, Pavir.1KG192400, Pavir.1KG219200, Pavir.1KG233400, Pavir.1KG259100, Pavir.1KG317800, Pavir.1KG331900, Pavir.1KG350500, Pavir.1KG392000, Pavir.1KG445700, Pavir.1KG447000, Pavir.1KG457000, Pavir.1KG526900, Pavir.1NG089800, Pavir.1NG091700, Pavir.1NG104700, Pavir.1NG131300, Pavir.1NG261600,
Pavir.1NG280400, Pavir.1NG290500, Pavir.1NG302800, Pavir.1NG362000, Pavir.1NG374400, Pavir.1NG374500, Pavir.1NG483900, Pavir.1NG509500, Pavir.1NG530800, Pavir.2KG046200, Pavir.2KG073800, Pavir.2KG130400, Pavir.2KG183300, Pavir.2KG245400, Pavir.2KG314200, Pavir.2KG333000, Pavir.2KG334300, Pavir.2KG341300, Pavir.2KG343100, Pavir.2KG374000, Pavir.2KG394600, Pavir.2KG395500, Pavir.2KG419600, Pavir.2KG439000, Pavir.2KG482100,
Pavir.2KG494700, Pavir.2KG524000, Pavir.2KG560900, Pavir.2KG573900, Pavir.2NG080400, Pavir.2NG086800, Pavir.2NG203300, Pavir.2NG256500, Pavir.2NG266900, Pavir.2NG391600, Pavir.2NG401700, Pavir.2NG433000, Pavir.2NG441900, Pavir.2NG452400, Pavir.2NG460800, Pavir.2NG470200, Pavir.2NG565400, Pavir.2NG568600, Pavir.2NG603600, Pavir.3KG024500, Pavir.3KG028600, Pavir.3KG042000, Pavir.3KG049000, Pavir.3KG052800, Pavir.3KG069400,
Pavir.3KG110700, Pavir.3KG114500, Pavir.3KG160400, Pavir.3KG199400, Pavir.3KG208100, Pavir.3KG231400, Pavir.3KG236000, Pavir.3KG243600, Pavir.3KG270800, Pavir.3KG276200, Pavir.3KG308500, Pavir.3KG329500, Pavir.3KG331800, Pavir.3KG341000, Pavir.3KG342800, Pavir.3KG389100, Pavir.3KG470900, Pavir.3KG527300, Pavir.3KG557600, Pavir.3NG013100, Pavir.3NG018100, Pavir.3NG043900, Pavir.3NG075400, Pavir.3NG157900, Pavir.3NG170100,
Pavir.3NG198200, Pavir.3NG226100, Pavir.3NG227000, Pavir.3NG268900, Pavir.4KG016100, Pavir.4KG076100, Pavir.4KG103900, Pavir.4KG116500, Pavir.4KG161400, Pavir.4KG189300, Pavir.4KG214500, Pavir.4KG234000, Pavir.4KG269200, Pavir.4KG290400, Pavir.4KG328900, Pavir.4KG356700, Pavir.4KG373800, Pavir.4NG001400, Pavir.4NG027400, Pavir.4NG027700, Pavir.4NG116400, Pavir.4NG134600, Pavir.4NG177800, Pavir.4NG280100, Pavir.4NG335600,
Pavir.5KG056300, Pavir.5KG058000, Pavir.5KG172400, Pavir.5KG209900, Pavir.5KG226700, Pavir.5KG236400, Pavir.5KG244600, Pavir.5KG309600, Pavir.5KG335900, Pavir.5KG350700, Pavir.5KG453900, Pavir.5KG522200, Pavir.5KG670400, Pavir.5KG686400, Pavir.5KG686500, Pavir.5KG780400, Pavir.5NG012900, Pavir.5NG013000, Pavir.5NG040100, Pavir.5NG135500, Pavir.5NG165800, Pavir.5NG175800, Pavir.5NG199300, Pavir.5NG265200, Pavir.5NG427600,
Pavir.5NG435500, Pavir.5NG505500, Pavir.5NG573300, Pavir.5NG607000, Pavir.5NG612500, Pavir.5NG620900, Pavir.5NG626500, Pavir.5NG646200, Pavir.6KG046600, Pavir.6KG063600, Pavir.6KG068600, Pavir.6KG068700, Pavir.6KG118400, Pavir.6KG142700, Pavir.6KG185200, Pavir.6KG309000, Pavir.6KG338700, Pavir.6KG345800, Pavir.6KG345900, Pavir.6KG357600, Pavir.6KG363400, Pavir.6KG412800, Pavir.6NG021400, Pavir.6NG053800, Pavir.6NG059000,
Pavir.6NG060900, Pavir.6NG092700, Pavir.6NG125700, Pavir.6NG163000, Pavir.6NG177400, Pavir.6NG248200, Pavir.6NG265800, Pavir.6NG275700, Pavir.6NG276500, Pavir.6NG309600, Pavir.7KG051400, Pavir.7KG155400, Pavir.7KG183100, Pavir.7KG201200, Pavir.7KG226100, Pavir.7KG257700, Pavir.7KG287000, Pavir.7KG330600, Pavir.7KG357400, Pavir.7KG417300, Pavir.7NG130600, Pavir.7NG142000, Pavir.7NG180000, Pavir.7NG194800, Pavir.7NG198500,
Pavir.7NG209100, Pavir.7NG267700, Pavir.7NG310400, Pavir.7NG343700, Pavir.7NG351300, Pavir.7NG376200, Pavir.7NG417200, Pavir.7NG417300, Pavir.7NG422300, Pavir.7NG449000, Pavir.8KG022200, Pavir.8KG118300, Pavir.8KG135200, Pavir.8KG137600, Pavir.8KG171100, Pavir.8KG240300, Pavir.8KG287300, Pavir.8KG336400, Pavir.8NG068600, Pavir.8NG100500, Pavir.8NG103400, Pavir.8NG128900, Pavir.8NG203500, Pavir.8NG342000, Pavir.8NG346900,
Pavir.9KG006200, Pavir.9KG008200, Pavir.9KG031900, Pavir.9KG038800, Pavir.9KG127400, Pavir.9KG321100, Pavir.9KG335000, Pavir.9KG361300, Pavir.9KG420900, Pavir.9KG486000, Pavir.9KG567200, Pavir.9KG603200, Pavir.9KG630200, Pavir.9NG056800, Pavir.9NG123800, Pavir.9NG137800, Pavir.9NG140200, Pavir.9NG142800, Pavir.9NG171200, Pavir.9NG180800, Pavir.9NG194600, Pavir.9NG198700, Pavir.9NG201200, Pavir.9NG202300, Pavir.9NG213900,
Pavir.9NG239300, Pavir.9NG294600, Pavir.9NG305900, Pavir.9NG336900, Pavir.9NG487200, Pavir.9NG493200, Pavir.9NG503400, Pavir.9NG511300, Pavir.9NG511900, Pavir.9NG544500, Pavir.9NG569600, Pavir.9NG576200, Pavir.9NG608200, Pavir.9NG629700, Pavir.9NG650500, Pavir.9NG652300, Pavir.9NG668300, Pavir.9NG769600, Pavir.9NG772100, Pavir.9NG784200, Pavir.9NG786200, Pavir.9NG808400, Pavir.9NG831700, Pavir.J057300, Pavir.J150300,
Pavir.J174500, Pavir.J190300, Pavir.J235500, Pavir.J368900, Pavir.J397400, Pavir.J425000, Pavir.J466200, Pavir.J576100, Pavir.J614000, Pavir.J643900
